L-methionine biosynthesis via de novo pathway in Liquorilactobacillus capillatus DSM 19910

Class: Amino-acid biosynthesis. Proteins placed by automatic annotation (unreviewed entries).

Sub-pathway: L-homoserine from L-aspartate
Step 1 of 3: aspartate kinase (EC 2.7.2.4). Genes: FC81_GL001274 (A0A0R1LZQ0), FC81_GL001572 (A0A0R1MBI7)
  L-aspartate + ATP = 4-phospho-L-aspartate + ADP [RHEA:23776]
Step 2 of 3: aspartate-semialdehyde dehydrogenase (EC 1.2.1.11). Genes: asd (FC81_GL001521, A0A0R1M0K8)
  L-aspartate 4-semialdehyde + phosphate + NADP(+) = 4-phospho-L-aspartate + NADPH + H(+) [RHEA:24284]
Step 3 of 3: homoserine dehydrogenase (EC 1.1.1.3). Genes: FC81_GL000908 (A0A0R1M347)
  L-homoserine + NADP(+) = L-aspartate 4-semialdehyde + NADPH + H(+) [RHEA:15761]

Sub-pathway: L-methionine from L-homocysteine (MetE route)
Step 1 of 1: 5-methyltetrahydropteroyltriglutamate--homocysteine S-methyltransferase (EC 2.1.1.14). Genes: metE (FC81_GL000532, A0A0R1M5I3)
  5-methyltetrahydropteroyltri-L-glutamate + L-homocysteine = tetrahydropteroyltri-L-glutamate + L-methionine [RHEA:21196]

Sub-pathway: O-acetyl-L-homoserine from L-homoserine
Step 1 of 1: homoserine O-acetyltransferase (EC 2.3.1.31). Genes: metAA (FC81_GL001833, A0A0R1M6Q8)
  L-homoserine + acetyl-CoA = O-acetyl-L-homoserine + CoA [RHEA:13701]
